detoxification of reactive carbonyls in chloroplasts

Organism: Quercus lobata
Source: ValleyoakCyc enzyme list, placed on PMN pathways by enzyme name (computationally predicted pathway/genome database)

Reactions in order:
1. acrolein + NADPH + H+ <=> allyl alcohol + NADP+ (EC 1.1.1.54; ALLYL-ALCOHOL-DEHYDROGENASE-RXN)
   enzyme: acrolein aldehyde reductase, encoded by QL07P028790, QL07P028807, QL07P028870, QL09P005415, QL03P042045
2. acrolein + NADPH + H+ => 1-propanal + NADP+ (EC 1.3.1; RXN-12281)
   enzyme: acrolein reductase, encoded by QL08P051821
3. H+ + methylglyoxal + NADPH => hydroxyacetone + NADP+ (EC 1.1.1.21; RXN0-4281)
   enzyme: methylglyoxal reductase, encoded by QL07P020107, QL07P020142, QL07P020172, QL07P028790, QL07P028807, QL07P028870, QL09P005415, QL09P020143, QL03P006508, QL03P042045
4. (Z)-3-hexanal + NADPH + H+ => (Z)-hex-3-en-ol + NADP+ (EC 1.1.1; RXN-12300)
   enzyme: cis-3-hexenal reducatase, encoded by QL07P020107, QL07P020142, QL07P020172, QL03P006508
5. (E)-2-hexenal + NADPH + H+ => (E)-2-hexenol + NADP+ (EC 1.1.1.2; RXN-12299)
   enzyme: trans-2-hexenal reductase, encoded by QL07P020107, QL07P020142, QL07P020172, QL07P028790, QL07P028807, QL07P028870, QL09P005415, QL03P006508, QL03P042045
6. (E)-2-pentenal + NADPH + H+ => (E)-2-pentenol + NADP+ (EC 1.1.1; RXN-12297)
   enzyme: trans-2-pentenal reductase, encoded by QL07P020107, QL07P020142, QL07P020172, QL07P028790, QL07P028807, QL07P028870, QL09P005415, QL03P006508, QL03P042045
7. trans-4-hexen-3-one + NADPH + H+ => hexan-3-one + NADP+ (EC 1.3.1; RXN-12296)
   enzyme: trans-4-hexen-3-one reductase, encoded by QL08P051821
8. pent-1-en-3-one + NADPH + H+ => 1-pentan-3-one + NADP+ (EC 1.3.1; RXN-12295)
   enzyme: 1-penten-3-one reductase, encoded by QL08P051821
9. but-1-en-3-one + NADPH + H+ => butan-2-one + NADP+ (EC 1.3.1; RXN-12293)
   enzyme: but-1-en-3-one reductase, encoded by QL08P051821
10. (Z)-but-2-enal + NADPH + H+ => 1-butanal + NADP+ (EC 1.3.1; RXN-12292)
   enzyme: crotonaldehyde redutase, encoded by QL08P051821

Genes (11): QL07P028790, QL07P028807, QL07P028870, QL09P005415, QL03P042045, QL08P051821, QL07P020107, QL07P020142, QL07P020172, QL09P020143, QL03P006508

Identifier: PWY-6786
Synonyms: detoxification of small reactive electrophile species in chloroplasts
Pathway class: Metabolic Clusters; Detoxification
Linked pathways: (Z)-3-hexanal -> lipid peroxidation; (E)-2-pentenal -> lipid peroxidation; pent-1-en-3-one -> lipid peroxidation; (E)-2-hexenal -> lipd peroxidation; trans-4-hexen-3-one -> lipid peroxidation; but-1-en-3-one -> lipid peroxidation; (Z)-but-2-enal -> lipid peroxidation; acrolein -> lipid peroxidation
Evidence in the reference record: author statement, experimental
References: PMID 21169366, 19616008

Summary (from the reference record of this pathway):
General Background Oxidative stress in plants often occurs in response to biotic and abiotic stresses. The reactive oxygen species that form under oxidative stress can damage numerous biomolecules, including proteins and lipids. The chloroplast, an organelle often subject to oxidative stress, contains a high proportion of linolenic and linoleic acids in its membrane. When these prevalent fatty acids undergo lipid peroxidation, a variety of short-chain carbonyls may be formed. A subset of these, α,β-unsaturated carbonyls, such as acrolein are known to cause damage to cells and tissues. In chloroplasts, this damage can threaten to disrupt to vital process of photosynthesis [PMID 18538576, 19578873, 12694595]. Therefore, several mechnisms for detoxifying these reactive carbonyl compounds are present in chloroplasts [PMID 21169366]. Glutathione-S-transferase (GST)-based modification of toxic compounds is one robust system that is supported by high levels of glutathione in the chloroplast. But, there is evidence that compounds such as acrolein reduce the rate of photosynthesis when glutathione needed for detoxification in not available to allow the function of several Calvin cycle enzymes [PMID 19578873]. The NADPH-dependent set of reactions depicted in this metabolic cluster provide another means for reducing the toxicity of reactive eletrophilic carbonyl compounds in the chloroplast [PMID 21169366, 19616008]. Similar pathways for detoxification are likely to exist in the mitochondria and cytosol, but, they will be carried out by a set of related enzymes present in those compartments [PMID 21169366]. About This Pathway Two different type of enzymatic activities that can be used to minimize the threat posed by reactive carbonyl compounds are shown in this metabolic cluster. AOR acts to reduce the the unsaturated bond on α,β-unsaturated carbonyls, leading to the production of saturated ketones and aldehydes. Although the action of this enzyme is important, it cannot detoxify the whole assortment of reactive carbonyl compounds on its own. First, it does not show strong activity against α,β-unsaturated carbonyls that have more than 5 carbons. Second, the saturated aldehydes produced by AOR can also be dangerous to the plant. Therefore, additional enzymes with over-lapping substrate specificities, namely, a chloroplastic aldo-keto reductase and chloroplastic aldehyde reductase contribute to the protection of this organelle by reducing the carbonyl groups on toxic compounds to yield the corresponding alcohols [PMID 21169366, 19616008].
